TEK
Organism: Macaca mulatta

Ligands in cell-cell communication lists:
1. ANGPT1: listed by ConnectomeDB2025; inferred from the human pair; PMID 12427764, 8980223, 8980224, 9723709
2. ANGPT2: listed by ConnectomeDB2025; inferred from the human pair; PMID 9204896, 9723709
3. ANGPT4: listed by ConnectomeDB2025; inferred from the human pair; PMID 10051567, 15284220
4. ANGPTL1: listed by ConnectomeDB2025; inferred from the human pair; PMID 10051567
5. PROC (Vitamin K-dependent protein C (Fragment)): listed by ConnectomeDB2025; inferred from the human pair; PMID 28005151
6. SVEP1: listed by ConnectomeDB2025; inferred from the human pair; PMID 37097004